A KEGG organism pathway
Organism: Bradyrhizobium xenonodulans (Prokaryotes > Bacteria > Alphaproteobacteria > Bradyrhizobium)
Projected from a reference pathway through KEGG orthologs, so not all of it need apply to this organism.
Only part of this genome's gene assignments is listed here.

## Reaction sequence 1
1. Octanoyl-[acp] => [Lipoyl-carrier protein E2]-N6-octanoyl-L-lysine. Octanoyl-[acp] + Lipoyl-carrier protein E2 <=> [Lipoyl-carrier protein E2]-N6-octanoyl-L-lysine + Acyl-carrier protein (R12427, EC 2.3.1.181). Catalysed by lipoyl(octanoyl) transferase: lipB (I3J27_22495).
2. [Lipoyl-carrier protein E2]-N6-octanoyl-L-lysine => Enzyme N6-(dihydrolipoyl)lysine. [Lipoyl-carrier protein E2]-N6-octanoyl-L-lysine + [Fe-S] cluster scaffold protein carrying a [4Fe-4S]2+ cluster + 2 S-Adenosyl-L-methionine + 2 Reduced [2Fe-2S] ferredoxin + 8 H+ <=> Enzyme N6-(dihydrolipoyl)lysine + [Fe-S] cluster scaffold protein + 2 Hydrogen sulfide + 4 Fe2+ + 2 L-Methionine + 2 5'-Deoxyadenosine + 2 Oxidized [2Fe-2S] ferredoxin (R12423, EC 2.8.1.8). Catalysed by lipoyl synthase: lipA (I3J27_18800).
3. From the substrate of step 1: Octanoyl-[acp] => [Glycine cleavage system H]-N6-octanoyl-L-lysine. Octanoyl-[acp] + Glycine cleavage system H <=> [Glycine cleavage system H]-N6-octanoyl-L-lysine + Acyl-carrier protein (R12428, EC 2.3.1.181). Catalysed by lipoyl(octanoyl) transferase: lipB.
4. [Glycine cleavage system H]-N6-octanoyl-L-lysine => Dihydrolipoylprotein. [Glycine cleavage system H]-N6-octanoyl-L-lysine + [Fe-S] cluster scaffold protein carrying a [4Fe-4S]2+ cluster + 2 S-Adenosyl-L-methionine + 2 Reduced [2Fe-2S] ferredoxin + 8 H+ <=> Dihydrolipoylprotein + [Fe-S] cluster scaffold protein + 2 Hydrogen sulfide + 4 Fe2+ + 2 L-Methionine + 2 5'-Deoxyadenosine + 2 Oxidized [2Fe-2S] ferredoxin (R12424, EC 2.8.1.8). Catalysed by lipoyl synthase: lipA.

## Reaction sequence 2
1. Glycine + Lipoylprotein <=> [Protein]-S8-aminomethyldihydrolipoyllysine + CO2 (R03425, EC 1.4.4.2). Catalysed by glycine cleavage system P protein (glycine dehydrogenase): gcvP (I3J27_24810).
2. [Protein]-S8-aminomethyldihydrolipoyllysine + Tetrahydrofolate <=> Dihydrolipoylprotein + 5,10-Methylenetetrahydrofolate + Ammonia (R04125, EC 2.1.2.10). Catalysed by glycine cleavage system T protein (aminomethyltransferase): gcvT (I3J27_24800).
3. Dihydrolipoylprotein <=> Lipoylprotein. Dihydrolipoylprotein + NAD+ <=> Lipoylprotein + NADH + H+ (R03815, EC 1.8.1.4). Catalysed by dihydrolipoyl dehydrogenase: lpdA (I3J27_01975), lpdA (I3J27_14345), lpdA (I3J27_14640), lpdA (I3J27_20240).
4. From the substrate of step 2: Glycine + Tetrahydrofolate => Ammonia + 5,10-Methylenetetrahydrofolate. Glycine + Tetrahydrofolate + NAD+ <=> 5,10-Methylenetetrahydrofolate + Ammonia + CO2 + NADH + H+ (R01221, EC 1.4.1.27). Catalysed by glycine cleavage system P protein (glycine dehydrogenase): gcvP; dihydrolipoyl dehydrogenase: lpdA; glycine cleavage system T protein (aminomethyltransferase): gcvT; glycine cleavage system H protein: gcvH (I3J27_24805).

## Further reactions
Pyruvate + Thiamin diphosphate => 2-(alpha-Hydroxyethyl)thiamine diphosphate. Pyruvate + Thiamin diphosphate <=> 2-(alpha-Hydroxyethyl)thiamine diphosphate + CO2 (R00014, EC 1.2.4.1). Catalysed by pyruvate dehydrogenase E1 component subunit alpha: pdhA (I3J27_20270); pyruvate dehydrogenase E1 component subunit beta: I3J27_20265.
2-(alpha-Hydroxyethyl)thiamine diphosphate + Enzyme N6-(lipoyl)lysine <=> [Dihydrolipoyllysine-residue acetyltransferase] S-acetyldihydrolipoyllysine + Thiamin diphosphate (R03270, EC 1.2.4.1). Catalysed by pyruvate dehydrogenase E1 component subunit alpha: pdhA; pyruvate dehydrogenase E1 component subunit beta: I3J27_20265.
Enzyme N6-(dihydrolipoyl)lysine <=> Enzyme N6-(lipoyl)lysine. Enzyme N6-(dihydrolipoyl)lysine + NAD+ <=> Enzyme N6-(lipoyl)lysine + NADH + H+ (R07618, EC 1.8.1.4). Catalysed by dihydrolipoyl dehydrogenase: lpdA.
Links Enzyme N6-(dihydrolipoyl)lysine + 2-Methylpropanoyl-CoA and [Dihydrolipoyllysine-residue (2-methylpropanoyl)transferase] S-(2-methylpropanoyl)dihydrolipoyllysine. 2-Methylpropanoyl-CoA + Enzyme N6-(dihydrolipoyl)lysine <=> CoA + [Dihydrolipoyllysine-residue (2-methylpropanoyl)transferase] S-(2-methylpropanoyl)dihydrolipoyllysine (R02662, EC 2.3.1.168). Catalysed by 2-oxoisovalerate dehydrogenase E2 component (dihydrolipoyl transacylase): I3J27_14350.
Links Enzyme N6-(dihydrolipoyl)lysine + (S)-2-Methylbutanoyl-CoA and [Dihydrolipoyllysine-residue (2-methylpropanoyl)transferase] S-(2-methylbutanoyl)dihydrolipoyllysine. (S)-2-Methylbutanoyl-CoA + Enzyme N6-(dihydrolipoyl)lysine <=> CoA + [Dihydrolipoyllysine-residue (2-methylpropanoyl)transferase] S-(2-methylbutanoyl)dihydrolipoyllysine (R03174, EC 2.3.1.168). Catalysed by 2-oxoisovalerate dehydrogenase E2 component (dihydrolipoyl transacylase): I3J27_14350.
Links Enzyme N6-(dihydrolipoyl)lysine + 3-Methylbutanoyl-CoA and [Dihydrolipoyllysine-residue (2-methylpropanoyl)transferase] S-(3-methylbutanoyl)dihydrolipoyllysine. 3-Methylbutanoyl-CoA + Enzyme N6-(dihydrolipoyl)lysine <=> CoA + [Dihydrolipoyllysine-residue (2-methylpropanoyl)transferase] S-(3-methylbutanoyl)dihydrolipoyllysine (R04097, EC 2.3.1.168). Catalysed by 2-oxoisovalerate dehydrogenase E2 component (dihydrolipoyl transacylase): I3J27_14350.
2-Oxoglutarate + Thiamin diphosphate => 3-Carboxy-1-hydroxypropyl-ThPP. 2-Oxoglutarate + Thiamin diphosphate <=> 3-Carboxy-1-hydroxypropyl-ThPP + CO2 (R00621, EC 1.2.4.2). Catalysed by 2-oxoglutarate dehydrogenase E1 component: I3J27_01960.
3-Carboxy-1-hydroxypropyl-ThPP + Enzyme N6-(lipoyl)lysine <=> [Dihydrolipoyllysine-residue succinyltransferase] S-succinyldihydrolipoyllysine + Thiamin diphosphate (R03316, EC 1.2.4.2). Catalysed by 2-oxoglutarate dehydrogenase E1 component: I3J27_01960.
[Dihydrolipoyllysine-residue succinyltransferase] S-glutaryldihydrolipoyllysine => Enzyme N6-(dihydrolipoyl)lysine + Glutaryl-CoA. Glutaryl-CoA + Enzyme N6-(dihydrolipoyl)lysine <=> CoA + [Dihydrolipoyllysine-residue succinyltransferase] S-glutaryldihydrolipoyllysine (R02571, EC 2.3.1.61). Catalysed by 2-oxoglutarate dehydrogenase E2 component (dihydrolipoamide succinyltransferase): odhB (I3J27_01965).
[Dihydrolipoyllysine-residue succinyltransferase] S-succinyldihydrolipoyllysine => Succinyl-CoA + Enzyme N6-(dihydrolipoyl)lysine. Succinyl-CoA + Enzyme N6-(dihydrolipoyl)lysine <=> CoA + [Dihydrolipoyllysine-residue succinyltransferase] S-succinyldihydrolipoyllysine (R02570, EC 2.3.1.61). Catalysed by 2-oxoglutarate dehydrogenase E2 component (dihydrolipoamide succinyltransferase): odhB.

The pathway described above: Lipoic acid metabolism - Bradyrhizobium xenonodulans
KEGG pathway bxn00785
Class: Metabolism > Metabolism of cofactors and vitamins

## Modules complete in this genome
Glycine cleavage system (M00621)
Lipoic acid biosynthesis, plants and bacteria, octanoyl-ACP => dihydrolipoyl-E2/H (M00881)
